Organism: Chenopodium quinoa
Source: MapMan bin assignment (PLAZA 5.0)

Genes assigned to this bin (13):
- LOC110690652 (subtilisin-like protease SBT5.6)
- AUR62016050
- LOC110696927 (CO(2)-response secreted protease-like)
- LOC110735197 (CO(2)-response secreted protease-like)
- LOC110721694 (CO(2)-response secreted protease-like)
- LOC110740319 (subtilisin-like protease SBT5.3)
- AUR62021256
- LOC110703614 (subtilisin-like protease SBT5.4)
- LOC110705813 (subtilisin-like protease SBT5.4)
- LOC110735195 (CO(2)-response secreted protease-like)
- AUR62013881
- LOC110728832 (subtilisin-like protease SBT5.6)
- LOC110710373 (subtilisin-like protease SBT5.4)

MapMan bin: Protein homeostasis > proteolysis > serine-type peptidase activities > S8-class protease (subtilisin) families > protease (SBT5)
Identifier: 19.4.2.1.5
Parent bin: Protein homeostasis > proteolysis > serine-type peptidase activities > S8-class protease (subtilisin) families
